Malonyl-CoA biosynthesis in Candidatus Chryseobacterium massiliense

Class: Lipid metabolism. Proteins placed by automatic annotation (unreviewed entries).

Sub-pathway: malonyl-CoA from acetyl-CoA
Step 1 of 1: biotin carboxylase (EC 6.3.4.14). Genes: accC (DRF68_10730, A0A3D9B6T4)
  N(6)-biotinyl-L-lysyl-[protein] + hydrogencarbonate + ATP = N(6)-carboxybiotinyl-L-lysyl-[protein] + ADP + phosphate + H(+) [RHEA:13501]
Step 1 of 1: acetyl-CoA carboxytransferase (EC 2.1.3.15). Genes: accA (DRF68_20160, A0A3D9AGX8), accD (DRF68_14680, A0A3D9AYB8)
  N(6)-carboxybiotinyl-L-lysyl-[protein] + acetyl-CoA = N(6)-biotinyl-L-lysyl-[protein] + malonyl-CoA [RHEA:54728]
